Menaquinone biosynthesis in Myroides phaeus

Class: Quinol/quinone metabolism. Proteins placed by automatic annotation (unreviewed entries).

Sub-pathway: menaquinol from 1,4-dihydroxy-2-naphthoate
Step 1 of 2: 1,4-dihydroxy-2-naphthoate polyprenyltransferase (EC 2.5.1.74). Genes: menA (SAMN05421818_11938, A0A1G8FUV8)
  an all-trans-polyprenyl diphosphate + 1,4-dihydroxy-2-naphthoate + H(+) = a 2-demethylmenaquinol + CO2 + diphosphate [RHEA:26478]
Step 2 of 2: demethylmenaquinone methyltransferase (EC 2.1.1.163). Genes: menG (SAMN05421818_11323, A0A1G8EXS2)
  a 2-demethylmenaquinol + S-adenosyl-L-methionine = a menaquinol + S-adenosyl-L-homocysteine + H(+) [RHEA:42640]

Not placed at a step:
Member: 2-succinyl-5-enolpyruvyl-6-hydroxy-3-cyclohexene-1-carboxylic-acid synthase (EC 2.2.1.9). Genes: menD (SAMN05421818_10427, A0A1G8CFL6)
  isochorismate + 2-oxoglutarate + H(+) = 5-enolpyruvoyl-6-hydroxy-2-succinyl-cyclohex-3-ene-1-carboxylate + CO2 [RHEA:25593]
Member: 1,4-dihydroxy-2-naphthoyl-CoA synthase (EC 4.1.3.36). Genes: menB (SAMN05421818_11935, A0A1G8FUV2)
  2-succinylbenzoyl-CoA + H(+) = 1,4-dihydroxy-2-naphthoyl-CoA + H2O [RHEA:26562]
